Propanoyl-CoA degradation in Pontivivens marinum

Class: Metabolic intermediate metabolism. Proteins placed by automatic annotation (unreviewed entries).

Sub-pathway: succinyl-CoA from propanoyl-CoA
Step 1 of 3: propionyl-CoA carboxylase (EC 6.4.1.3). Genes: SAMN06273572_103155 (A0A2C9CSD3)
  propanoyl-CoA + hydrogencarbonate + ATP = (S)-methylmalonyl-CoA + ADP + phosphate + H(+) [RHEA:23720]
